Ubiquinone biosynthesis in Chelatococcus asaccharovorans

Class: Cofactor biosynthesis. Proteins placed by automatic annotation (unreviewed entries).

Member: 4-hydroxybenzoate polyprenyltransferase (EC 2.5.1.39). Genes: ubiA (C7450_108273, A0A2V3U2K7)
  all-trans-octaprenyl diphosphate + 4-hydroxybenzoate = 4-hydroxy-3-(all-trans-octaprenyl)benzoate + diphosphate [RHEA:27782]
Member: 2-methoxy-6-polyprenyl-1,4-benzoquinol methylase (EC 2.1.1.201); demethylmenaquinone methyltransferase (EC 2.1.1.163). Genes: ubiE (C7450_105327, A0A2V3UIZ8)
  a 2-methoxy-6-(all-trans-polyprenyl)benzene-1,4-diol + S-adenosyl-L-methionine = a 5-methoxy-2-methyl-3-(all-trans-polyprenyl)benzene-1,4-diol + S-adenosyl-L-homocysteine + H(+) [RHEA:28286]
  a 2-demethylmenaquinol + S-adenosyl-L-methionine = a menaquinol + S-adenosyl-L-homocysteine + H(+) [RHEA:42640]
Member: 3-demethylubiquinol 3-O-methyltransferase (EC 2.1.1.64); 2-polyprenyl-6-hydroxyphenol methylase (EC 2.1.1.222). Genes: ubiG (C7450_104295, A0A2V3U9T9)
  a 3-demethylubiquinol + S-adenosyl-L-methionine = a ubiquinol + S-adenosyl-L-homocysteine + H(+) [RHEA:44380]
  a 3-(all-trans-polyprenyl)benzene-1,2-diol + S-adenosyl-L-methionine = a 2-methoxy-6-(all-trans-polyprenyl)phenol + S-adenosyl-L-homocysteine + H(+) [RHEA:31411]
Other members. Genes: C7450_106245 (A0A2V3U558), C7450_105184 (A0A2V3U7R5), C7450_105328 (A0A2V3U801)
